One subsystem of EMBL GEMs Aeromonas molluscorum 848, a genome-scale metabolic model of Aeromonas molluscorum 848: 5 reactions and 2 genes.
The model file names no subsystems; reactions are grouped by the subsystem or pathway that their identifiers have in BiGG, VMH, KEGG or MetaCyc, so a group may be only a fragment of its pathway.

1. Nicotinate-mononucleotide adenylyltransferase, EC 6.3.5.1
   ATP + Deamino-NAD+ + L-Glutamine + H2O → AMP + L-Glutamate + H+ + NAD+ + Diphosphate  (cytosol)
   Genes: WP_005895419.1

2. Nicotinamide ribonucleotide phosphohydrolase, EC 3.1.3.5
   H2O + NMN → Phosphate + N Ribosylnicotinamide C11H15N2O5  (cytosol)
   Genes: WP_005896879.1

3. Purine nucleoside phosphorylase, EC 2.4.2.1
   Phosphate + N Ribosylnicotinamide C11H15N2O5 ⇌ H+ + Nicotinamide + Alpha-D-Ribose 1-phosphate  (cytosol)

4. Nucleotide phosphatase, EC 2.4.2.1
   H+ + Nicotinate + Alpha-D-Ribose 1-phosphate → Phosphate + Nicotinate D-ribonucleoside  (cytosol)

5. Nicotinate D-ribonucleotide synthase (ATP), EC 2.7.1.173
   ATP + Nicotinate D-ribonucleoside → ADP + H+ + Nicotinate D-ribonucleotide  (cytosol)
   Genes: WP_005896879.1

Genes: WP_005895419.1, WP_005896879.1

Subsystem: NAD Metabolism